UDP-N-acetyl-alpha-D-glucosamine biosynthesis in Cupriavidus gilardii J11

Class: Nucleotide-sugar biosynthesis. Proteins placed by automatic annotation (unreviewed entries).

Sub-pathway: UDP-N-acetyl-alpha-D-glucosamine from N-acetyl-alpha-D-glucosamine 1-phosphate
Step 1 of 1: UDP-N-acetylglucosamine diphosphorylase (EC 2.7.7.23); glucosamine-1-phosphate N-acetyltransferase (EC 2.3.1.157). Genes: glmU (L602_001600000420, A0A562BQW3)
  N-acetyl-alpha-D-glucosamine 1-phosphate + UTP + H(+) = UDP-N-acetyl-alpha-D-glucosamine + diphosphate [RHEA:13509]
  alpha-D-glucosamine 1-phosphate + acetyl-CoA = N-acetyl-alpha-D-glucosamine 1-phosphate + CoA + H(+) [RHEA:13725]
